EMBL GEMs Photobacterium kishitanii ATCC BAA 1194: Pyruvate metabolism
Organism: Photobacterium kishitanii ATCC BAA 1194
13 reactions and 16 genes.
The model file names no subsystems; reactions are grouped by the subsystem or pathway that their identifiers have in BiGG, VMH, KEGG or MetaCyc, so a group may be only a fragment of its pathway.

1. Acetate kinase (ACKr), EC 2.7.2.15
   Acetate + ATP ⇌ Acetyl phosphate + ADP  (cytosol)
   Genes: PPBDW_RS04165 or WP_045043893.1

2. Phosphotransacetylase (PTAr), EC 2.3.1.8
   Acetyl-CoA + Phosphate ⇌ Acetyl phosphate + CoA  (cytosol)
   Genes: pta

3. Acetyl-CoA synthetase (ACS), EC 6.2.1.1
   Acetate + ATP + CoA → Acetyl-CoA + AMP + Diphosphate  (cytosol)
   Genes: WP_045045541.1

4. Acetaldehyde dehydrogenase (acetylating) (ACALD), EC 1.2.1.10
   Acetaldehyde + CoA + NAD+ ⇌ Acetyl-CoA + H+ + NADH  (cytosol)
   Genes: adhE or WP_045045451.1

5. Acetaldehyde dehydrogenase (ADHEr)
   Acetyl-CoA + 2 H+ + 2 NADH → CoA + Ethanol + 2 NAD+  (cytosol)
   Genes: adhE

6. Alcohol dehydrogenase (ethanol) (ALCD2x), EC 1.1.1.71
   Ethanol + NAD+ ⇌ Acetaldehyde + H+ + NADH  (cytosol)
   Genes: adhP or adhE or WP_045045858.1 or WP_045045889.1

7. Alcohol dehydrogenase  reverse rxn  acetaldehyde   ethanol (ALCD2ir), EC 1.1.1.71
   Acetaldehyde + H+ + NADH → Ethanol + NAD+  (cytosol)
   Genes: adhP

8. D-Lactaldehyde NAD+ oxidoreductase (glutathione-formylating) (LALDO)
   Reduced glutathione + D-Lactaldehyde + NAD+ ⇌ H+ + (R)-S-Lactoylglutathione + NADH  (cytosol)

9. D-lactate dehydrogenase (LDH_D), EC 1.1.1.28
   D-Lactate + NAD+ ⇌ H+ + NADH + Pyruvate  (cytosol)
   Genes: WP_045043531.1

10. Pyruvate formate lyase (PFL), EC 2.3.1.54
   CoA + Pyruvate → Acetyl-CoA + Formate  (cytosol)
   Genes: pflB or grcA or (pflB and WP_045043852.1) or (grcA and WP_045043852.1) or (pflB and grcA and WP_045043852.1)

11. Pyruvate synthase (POR5)
   CoA + 2 Flavodoxin semi oxidized + Pyruvate → Acetyl-CoA + CO2 + 2 Flavodoxin reduced + H+  (cytosol)
   Genes: WP_045044626.1

12. Pyruvate decarboxylase (PYRDC), EC 4.1.1.1
   H+ + Pyruvate → Acetaldehyde + CO2  (cytosol)
   Genes: WP_080895423.1

13. Oxaloacetate decarboxylase (OAADC), EC 4.1.1.3
   H+ + Oxaloacetate → CO2 + Pyruvate  (cytosol)
   Genes: PPBDW_RS19620

Genes: adhE, WP_045045451.1, PPBDW_RS04165, WP_045043893.1, WP_045045541.1, adhP, WP_045045858.1, WP_045045889.1, WP_045043531.1, PPBDW_RS19620, pflB, grcA, WP_045043852.1, WP_045044626.1, pta, WP_080895423.1